Organism: Bifidobacterium oedipodis. Proteins placed by automatic annotation (unreviewed entries).

Sub-pathway: UDP from UMP (UMPK route)
Step 1 of 1: UMP kinase (EC 2.7.4.22). Genes: pyrH (G1C95_1383, A0A7Y0ERW4)
  UMP + ATP = UDP + ADP [RHEA:24400]

Sub-pathway: CTP from UDP
Step 2 of 2: CTP synthase (glutamine hydrolyzing) (EC 6.3.4.2). Genes: pyrG (G1C95_0417, A0A7Y0EN52)
  UTP + L-glutamine + ATP + H2O = CTP + L-glutamate + ADP + phosphate + 2 H(+) [RHEA:26426]
  UTP + NH4(+) + ATP = CTP + ADP + phosphate + 2 H(+) [RHEA:16597]
  L-glutamine + H2O = L-glutamate + NH4(+) [RHEA:15889]

Pathway: CTP biosynthesis via de novo pathway (pyrimidine metabolism) in Bifidobacterium oedipodis.
